nuclear type mitochondrial complex I deficiency 10
Mus musculus, Rat Genome Database disease ontology annotations

A nuclear type mitochondrial complex I deficiency that has material basis in homozygous or compound heterozygous mutation in the NDUFAF2 gene on chromosome 5q12.1.

Identifier: DOID:0112075
Synonyms: MC1DN10; NDUFAF2-RELATED DISORDER
Parent terms: is a autosomal recessive disease; is a nuclear type mitochondrial complex I deficiency
Evidence codes: ISO sequence orthology

Genes annotated directly (1):
- Ndufaf2 (NADH:ubiquinone oxidoreductase complex assembly factor 2): ISO from OMIM; ISO from ClinVar PMID:16200211
